Mureine biosynthesis in Mycobacterium tuberculosis H37Rv

Genome GCF_000195955.2 (Actinomycetota); 11 of 11 orthologous groups present.

- MurA, UDP-N-acetylglucosamine enolpyruvyl transferase (COG0766; EC 2.5.1.7): Rv1315 (NP_215831.1, 418 aa)
  phosphoenolpyruvate + UDP-N-acetyl-alpha-D-glucosamine = UDP-N-acetyl-3-O-(1-carboxyvinyl)-alpha-D-glucosamine + phosphate
- MurB, UDP-N-acetylmuramate dehydrogenase (COG0812; 1.3.1.98): Rv0482 (NP_214996.1, 369 aa)
  UDP-N-acetyl-alpha-D-muramate + NADP(+) = UDP-N-acetyl-3-O-(1-carboxyvinyl)-alpha-D-glucosamine + NADPH + H(+)
- MurC, UDP-N-acetylmuramate-alanine ligase (COG0773; EC 6.3.2.8): Rv2152c (NP_216668.1, 494 aa)
  UDP-N-acetyl-alpha-D-muramate + L-alanine + ATP = UDP-N-acetyl-alpha-D-muramoyl-L-alanine + ADP + phosphate + H(+)
- MurD, UDP-N-acetylmuramoylalanine-D-glutamate ligase (COG0771; EC 6.3.2.9): Rv2155c (NP_216671.3, 486 aa)
  UDP-N-acetyl-alpha-D-muramoyl-L-alanine + D-glutamate + ATP = UDP-N-acetyl-alpha-D-muramoyl-L-alanyl-D-glutamate + ADP + phosphate + H(+)
- MurE, UDP-N-acetylmuramyl tripeptide synthase (COG0769; EC 6.3.2.13): Rv2158c (NP_216674.1, 535 aa), Rv3712 (NP_218229.1, 413 aa)
  UDP-N-acetyl-alpha-D-muramoyl-L-alanyl-D-glutamate + meso-2,6-diaminopimelate + ATP = UDP-N-acetyl-alpha-D-muramoyl-L-alanyl-gamma-D-glutamyl-meso-2,6-diaminopimelate + ADP + phosphate + H(+)
- MurF, UDP-N-acetylmuramyl pentapeptide synthase (COG0770; EC 6.3.2.10): Rv2157c (NP_216673.1, 510 aa)
  UDP-N-acetyl-alpha-D-muramoyl-L-alanyl-gamma-D-glutamyl-L-lysine + D-alanyl-D-alanine + ATP = UDP-N-acetyl-alpha-D-muramoyl-L-alanyl-gamma-D-glutamyl-L-lysyl-D-alanyl-D-alanine + ADP + phosphate + H(+)
- Rfe, UDP-N-acetylmuramyl pentapeptide phosphotransferase/UDP-N-acetylglucosamine-1-phosphate transferase (COG0472; EC 2.7.8.13): Rv1302 (NP_215818.1, 404 aa), Rv2156c (NP_216672.1, 359 aa)
  UDP-N-acetyl-alpha-D-muramoyl-L-alanyl-gamma-D-glutamyl-L-lysyl-D-alanyl-D-alanine + di-trans,octa-cis-undecaprenyl phosphate = Mur2Ac(oyl-L-Ala-gamma-D-Glu-L-Lys-D-Ala-D-Ala)-di-trans,octa-cis-undecaprenyl diphosphate + UMP
- MurG, UDP-N-acetylglucosamine:LPS N-acetylglucosamine transferase (COG0707; EC 2.4.1.227): Rv2153c (NP_216669.1, 410 aa)
  Mur2Ac(oyl-L-Ala-gamma-D-Glu-L-Lys-D-Ala-D-Ala)-di-trans,octa-cis-undecaprenyl diphosphate + UDP-N-acetyl-alpha-D-glucosamine = beta-D-GlcNAc-(1->4)-Mur2Ac(oyl-L-Ala-gamma-D-Glu-L-Lys-D-Ala-D-Ala)-di-trans,octa-cis-undecaprenyl diphosphate + UDP + H(+)
- MurI, Glutamate racemase (COG0796; EC 5.1.1.3): Rv1338 (NP_215854.1, 271 aa)
  L-glutamate = D-glutamate
- DdlA, D-alanine-D-alanine ligase (COG1181; EC 6.3.2.4): Rv2981c (NP_217497.1, 373 aa)
  2 D-alanine + ATP = D-alanyl-D-alanine + ADP + phosphate + H(+)
- Alr, Alanine racemase (COG0787; EC 5.1.1.1): Rv3423c (NP_217940.1, 408 aa)
  L-alanine = D-alanine
